TRNA-queuosine biosynthesis in Balnearium lithotrophicum

Class: tRNA modification. Proteins placed by automatic annotation (unreviewed entries).

Member: preQ1 synthase (EC 1.7.1.13). Genes: queF (SAMN06269117_1073, A0A521BQX0)
  7-aminomethyl-7-carbaguanine + 2 NADP(+) = 7-cyano-7-carbaguanine + 2 NADPH + 3 H(+) [RHEA:13409]
Member: tRNA-guanosine(34) preQ1 transglycosylase (EC 2.4.2.29). Genes: tgt (SAMN06269117_1288, A0A521DY41)
  7-aminomethyl-7-carbaguanine + guanosine(34) in tRNA = 7-aminomethyl-7-carbaguanosine(34) in tRNA + guanine [RHEA:24104]
Member: S-adenosylmethionine:tRNA ribosyltransferase-isomerase (EC 2.4.99.17). Genes: queA (SAMN06269117_1095, A0A521BZA4)
  7-aminomethyl-7-carbaguanosine(34) in tRNA + S-adenosyl-L-methionine = epoxyqueuosine(34) in tRNA + adenine + L-methionine + 2 H(+) [RHEA:32155]
Member: epoxyqueuosine reductase (EC 1.17.99.6). Genes: queH (SAMN06269117_10495, A0A521BAD3)
  epoxyqueuosine(34) in tRNA + AH2 = queuosine(34) in tRNA + A + H2O [RHEA:32159]
